Hydrogen sulfide biosynthesis in Ectothiorhodospira marina

Class: Sulfur metabolism. Proteins placed by automatic annotation (unreviewed entries).

Sub-pathway: sulfite from sulfate
Step 1 of 3: sulfate adenylyltransferase (EC 2.7.7.4). Genes: cysD (SAMN05444515_101452, A0A1H7G646)
  sulfate + ATP + H(+) = adenosine 5'-phosphosulfate + diphosphate [RHEA:18133]
Step 1 of 3: sulfate adenylyltransferase (EC 2.7.7.4); adenylyl-sulfate kinase (EC 2.7.1.25). Genes: cysN (SAMN05444515_101453, A0A1H7GBK0)
  sulfate + ATP + H(+) = adenosine 5'-phosphosulfate + diphosphate [RHEA:18133]
  adenosine 5'-phosphosulfate + ATP = 3'-phosphoadenylyl sulfate + ADP + H(+) [RHEA:24152]
Step 3 of 3: phosphoadenylyl-sulfate reductase (thioredoxin) (EC 1.8.4.8). Genes: cysH (SAMN05444515_1104, A0A1H7MR45)
  [thioredoxin]-disulfide + sulfite + adenosine 3',5'-bisphosphate + 2 H(+) = [thioredoxin]-dithiol + 3'-phosphoadenylyl sulfate [RHEA:11724]
